Pathway: Thiamine metabolism - Paulownia witches'-broom phytoplasma
KEGG pathway pwp00730
Organism: Paulownia witches'-broom phytoplasma (Prokaryotes > Bacteria > Mycoplasmatota > Phytoplasma)
Projected from a reference pathway through KEGG orthologs, so not all of it need apply to this organism.
Class: Metabolism > Metabolism of cofactors and vitamins

[Reactions]
Adenylyl-[sulfur-carrier protein] => Thiocarboxy-[sulfur-carrier protein]. [Enzyme]-S-sulfanylcysteine + Adenylyl-[sulfur-carrier protein] + Reduced acceptor <=> AMP + Thiocarboxy-[sulfur-carrier protein] + [Enzyme]-cysteine + Acceptor (R07461, EC 2.8.1.4). Catalysed by tRNA uracil 4-sulfurtransferase: thiI (HGD80_04230).
Thiamin monophosphate => Thiamine. Thiamin monophosphate + H2O <=> Thiamine + Orthophosphate (R02135, EC 3.1.3.100). Catalysed by ribosome biogenesis GTPase / thiamine phosphate phosphatase: rsgA (HGD80_04465).
Thiamin diphosphate => Thiamin monophosphate. Thiamin diphosphate + H2O <=> Thiamin monophosphate + Orthophosphate (R00615, EC 3.6.1.-). Catalysed by ribosome biogenesis GTPase / thiamine phosphate phosphatase: rsgA.
Thiamin diphosphate => Thiamin triphosphate. Thiamin diphosphate + ADP <=> Thiamin triphosphate + AMP (R11319, EC 2.7.4.3). Catalysed by adenylate kinase: HGD80_00060.
